Fatty acid beta-oxidation in Citreimonas salinaria

Class: Lipid metabolism. Proteins placed by automatic annotation (unreviewed entries).

Member: 3-hydroxyacyl-CoA dehydrogenase (EC 1.1.1.35). Genes: SAMN05444340_103347 (A0A1H3HBJ3), SAMN05444340_108124 (A0A1H3K252)
  a (3S)-3-hydroxyacyl-CoA + NAD(+) = a 3-oxoacyl-CoA + NADH + H(+) [RHEA:22432]
